L-homocysteine biosynthesis in Salana multivorans

Class: Amino-acid biosynthesis. Proteins placed by automatic annotation (unreviewed entries).

Sub-pathway: L-homocysteine from S-adenosyl-L-homocysteine
Step 1 of 1: adenosylhomocysteinase (EC 3.13.2.1). Genes: ahcY (EDD28_0283, A0A3N2D7G7)
  S-adenosyl-L-homocysteine + H2O = L-homocysteine + adenosine [RHEA:21708]
